Protein homeostasis > ubiquitin-proteasome system > ubiquitin-fold protein conjugation > Cullin-based ubiquitylation complexes > CUL3-BTB E3 ubiquitin ligase complexes > BTB/POZ substrate adaptor activities > substate adaptor (LRB)
Oryza sativa ssp. indica, MapMan bin assignment (PLAZA 5.0)

Identifier: 19.2.2.8.2.2.2
Parent bin: Protein homeostasis > ubiquitin-proteasome system > ubiquitin-fold protein conjugation > Cullin-based ubiquitylation complexes > CUL3-BTB E3 ubiquitin ligase complexes > BTB/POZ substrate adaptor activities

Genes assigned to this bin (2):
- OsR498G0203366500.01
- OsR498G0612592600.01
